Glutathione biosynthesis in Sphingobium wenxiniae LL03

Class: Sulfur metabolism. Proteins placed by automatic annotation (unreviewed entries).

Sub-pathway: glutathione from L-cysteine and L-glutamate
Step 2 of 2: glutathione synthase (EC 6.3.2.3). Genes: gshB (L485_06775, T0GHL9)
  gamma-L-glutamyl-L-cysteine + glycine + ATP = glutathione + ADP + phosphate + H(+) [RHEA:13557]
